# ORUFI06G19240 targets

Organism: Oryza rufipogon
Source: PlantRegMap
Method: promoter scan with the factor's binding motif, no further support

Genes with the motif in their promoter (392):
EPlORUG00000000004, EPlORUG00000000034, EPlORUG00000000587, EPlORUG00000000607, EPlORUG00000000679, EPlORUG00000000788, EPlORUG00000000977, EPlORUG00000001792, EPlORUG00000001905, EPlORUG00000001907, EPlORUG00000002328, EPlORUG00000002409, EPlORUG00000002468, EPlORUG00000002664, EPlORUG00000002813, EPlORUG00000002866, EPlORUG00000002886, EPlORUG00000002947, ORUFI01G01220, ORUFI01G01230, ORUFI01G05830, ORUFI01G06170, ORUFI01G07780, ORUFI01G08960, ORUFI01G12730,
ORUFI01G16670, ORUFI01G17090, ORUFI01G17240, ORUFI01G17570, ORUFI01G18590, ORUFI01G19470, ORUFI01G20280, ORUFI01G20670, ORUFI01G21220, ORUFI01G22480, ORUFI01G22810, ORUFI01G23680, ORUFI01G26160, ORUFI01G26450, ORUFI01G27280, ORUFI01G28370, ORUFI01G28940, ORUFI01G29230, ORUFI01G30600, ORUFI01G30810, ORUFI01G31070, ORUFI01G31170, ORUFI01G31510, ORUFI01G31640, ORUFI01G31650,
ORUFI01G31680, ORUFI01G31840, ORUFI01G32430, ORUFI01G32870, ORUFI01G33320, ORUFI01G33350, ORUFI01G33500, ORUFI01G34750, ORUFI01G34760, ORUFI01G35330, ORUFI01G35490, ORUFI01G36480, ORUFI01G37680, ORUFI01G38210, ORUFI01G38570, ORUFI01G38610, ORUFI01G40220, ORUFI01G41790, ORUFI01G44670, ORUFI01G46720, ORUFI01G47410, ORUFI01G47420, ORUFI02G00790, ORUFI02G01580, ORUFI02G02990,
ORUFI02G03360, ORUFI02G04180, ORUFI02G07290, ORUFI02G10220, ORUFI02G16090, ORUFI02G16300, ORUFI02G18920, ORUFI02G20940, ORUFI02G21390, ORUFI02G22400, ORUFI02G23800, ORUFI02G25790, ORUFI02G29810, ORUFI02G32270, ORUFI02G35900, ORUFI02G35910, ORUFI02G36170, ORUFI02G37650, ORUFI02G38420, ORUFI02G38850, ORUFI03G01140, ORUFI03G02310, ORUFI03G02340, ORUFI03G02870, ORUFI03G02890,
ORUFI03G03360, ORUFI03G03800, ORUFI03G05340, ORUFI03G05350, ORUFI03G06660, ORUFI03G06800, ORUFI03G09670, ORUFI03G10730, ORUFI03G13380, ORUFI03G15510, ORUFI03G15530, ORUFI03G15750, ORUFI03G16710, ORUFI03G17040, ORUFI03G17520, ORUFI03G17900, ORUFI03G18100, ORUFI03G18940, ORUFI03G20300, ORUFI03G20340, ORUFI03G20620, ORUFI03G22910, ORUFI03G23120, ORUFI03G23160, ORUFI03G23300,
ORUFI03G23620, ORUFI03G27380, ORUFI03G28520, ORUFI03G28870, ORUFI03G29370, ORUFI03G29460, ORUFI03G29930, ORUFI03G32240, ORUFI03G34610, ORUFI03G34860, ORUFI03G34900, ORUFI03G35370, ORUFI03G35480, ORUFI03G36090, ORUFI03G36280, ORUFI03G36610, ORUFI03G36830, ORUFI03G37030, ORUFI03G37890, ORUFI03G38910, ORUFI03G39770, ORUFI03G41380, ORUFI03G42120, ORUFI04G01200, ORUFI04G02730,
ORUFI04G03140, ORUFI04G03820, ORUFI04G04160, ORUFI04G04690, ORUFI04G05450, ORUFI04G08000, ORUFI04G08390, ORUFI04G08680, ORUFI04G08950, ORUFI04G09210, ORUFI04G09270, ORUFI04G11020, ORUFI04G13210, ORUFI04G15940, ORUFI04G17950, ORUFI04G19730, ORUFI04G19950, ORUFI04G20110, ORUFI04G20810, ORUFI04G22250, ORUFI04G22600, ORUFI04G22830, ORUFI04G22950, ORUFI04G23880, ORUFI04G25780,
ORUFI04G26350, ORUFI04G27360, ORUFI04G28440, ORUFI04G28580, ORUFI04G28810, ORUFI04G30270, ORUFI04G30480, ORUFI04G30740, ORUFI04G30750, ORUFI04G31070, ORUFI05G01200, ORUFI05G01210, ORUFI05G01240, ORUFI05G01710, ORUFI05G01800, ORUFI05G01910, ORUFI05G02000, ORUFI05G02340, ORUFI05G04810, ORUFI05G04870, ORUFI05G05460, ORUFI05G08960, ORUFI05G09130, ORUFI05G09430, ORUFI05G11580,
ORUFI05G12070, ORUFI05G12620, ORUFI05G14190, ORUFI05G16050, ORUFI05G16110, ORUFI05G17750, ORUFI05G20010, ORUFI05G20520, ORUFI05G20990, ORUFI05G23510, ORUFI05G25840, ORUFI05G28050, ORUFI05G28080, ORUFI05G28180, ORUFI05G28190, ORUFI05G28990, ORUFI05G29440, ORUFI06G00490, ORUFI06G01560, ORUFI06G02630, ORUFI06G02640, ORUFI06G03140, ORUFI06G05140, ORUFI06G05240, ORUFI06G05330,
ORUFI06G07100, ORUFI06G07970, ORUFI06G08450, ORUFI06G08740, ORUFI06G09830, ORUFI06G14710, ORUFI06G17030, ORUFI06G18180, ORUFI06G19090, ORUFI06G20010, ORUFI06G20290, ORUFI06G22530, ORUFI06G25280, ORUFI06G25320, ORUFI06G26620, ORUFI06G27450, ORUFI06G27460, ORUFI06G28590, ORUFI06G29970, ORUFI06G30250, ORUFI07G01060, ORUFI07G01320, ORUFI07G01920, ORUFI07G02880, ORUFI07G03520,
ORUFI07G04420, ORUFI07G04800, ORUFI07G07930, ORUFI07G09700, ORUFI07G11200, ORUFI07G13370, ORUFI07G16740, ORUFI07G18460, ORUFI07G18470, ORUFI07G19800, ORUFI07G19970, ORUFI07G19980, ORUFI07G21140, ORUFI07G21370, ORUFI07G23720, ORUFI07G24100, ORUFI07G25500, ORUFI07G25960, ORUFI07G26070, ORUFI07G27190, ORUFI07G27900, ORUFI08G02600, ORUFI08G03520, ORUFI08G03740, ORUFI08G04500,
ORUFI08G04530, ORUFI08G04780, ORUFI08G05560, ORUFI08G05930, ORUFI08G05940, ORUFI08G06480, ORUFI08G07000, ORUFI08G09280, ORUFI08G09710, ORUFI08G09770, ORUFI08G10920, ORUFI08G12030, ORUFI08G13120, ORUFI08G14460, ORUFI08G16270, ORUFI08G17580, ORUFI08G17910, ORUFI08G18940, ORUFI08G19800, ORUFI08G21100, ORUFI08G22120, ORUFI08G22200, ORUFI08G25190, ORUFI08G25420, ORUFI08G25720,
ORUFI09G00310, ORUFI09G00770, ORUFI09G01630, ORUFI09G03740, ORUFI09G04200, ORUFI09G04590, ORUFI09G06750, ORUFI09G08290, ORUFI09G08700, ORUFI09G09420, ORUFI09G09750, ORUFI09G09760, ORUFI09G10120, ORUFI09G10830, ORUFI09G10840, ORUFI09G12790, ORUFI09G12920, ORUFI09G16200, ORUFI09G17230, ORUFI09G17920, ORUFI09G18730, ORUFI09G20750, ORUFI09G21470, ORUFI10G00360, ORUFI10G01070,
ORUFI10G01670, ORUFI10G01960, ORUFI10G02130, ORUFI10G04920, ORUFI10G06410, ORUFI10G07590, ORUFI10G09230, ORUFI10G11070, ORUFI10G11200, ORUFI10G11440, ORUFI10G13850, ORUFI10G15880, ORUFI10G15920, ORUFI10G15990, ORUFI10G16780, ORUFI10G17280, ORUFI10G20010, ORUFI10G20620, ORUFI11G01670, ORUFI11G02700, ORUFI11G03040, ORUFI11G03200, ORUFI11G03930, ORUFI11G04180, ORUFI11G04190,
ORUFI11G04680, ORUFI11G05080, ORUFI11G06260, ORUFI11G06420, ORUFI11G07420, ORUFI11G09030, ORUFI11G10950, ORUFI11G11240, ORUFI11G11300, ORUFI11G14630, ORUFI11G15000, ORUFI11G15420, ORUFI11G16840, ORUFI11G17470, ORUFI11G19890, ORUFI11G22800, ORUFI12G00900, ORUFI12G01030, ORUFI12G01600, ORUFI12G01680, ORUFI12G02860, ORUFI12G03480, ORUFI12G05330, ORUFI12G06050, ORUFI12G07660,
ORUFI12G08350, ORUFI12G08870, ORUFI12G09120, ORUFI12G09760, ORUFI12G11270, ORUFI12G11470, ORUFI12G13440, ORUFI12G13590, ORUFI12G15150, ORUFI12G18220, ORUFI12G18720, ORUFI12G18870, ORUFI12G20690, ORUFI12G20990, ORUFI12G21000, ORUFI12G21620, ORUFI12G21800
